Urea cycle in Dyella psychrodurans

Class: Nitrogen metabolism. Proteins placed by automatic annotation (unreviewed entries).

Sub-pathway: L-ornithine and urea from L-arginine
Step 1 of 1: arginase (EC 3.5.3.1). Genes: rocF (DWU99_14880, A0A370X348)
  L-arginine + H2O = urea + L-ornithine [RHEA:20569]
